Glycolysis/gluconeogenesis in Lelliottia amnigena
Subsystem of Lelliottia_amnigena_S3_bc3_testmultiplegenomes (TheMEMOLab/SalmonMicrobialGenomeAtlas_SMGA), a genome-scale metabolic model of Lelliottia amnigena. It holds 38 reactions and 56 genes.

1. 6-phospho-beta-glucosidase (6PHBG), EC 3.2.1.86
   Water + Salicin 6-phosphate → 2-(Hydroxymethyl)phenol + D-Glucose 6-phosphate  (cytosol)
   Genes: Lelliottia_amnigena_S3_bc3__testmultiplegenomes.RAST.CDS.3918 or Lelliottia_amnigena_S3_bc3__testmultiplegenomes.RAST.CDS.2577 or Lelliottia_amnigena_S3_bc3__testmultiplegenomes.RAST.CDS.2312 or Lelliottia_amnigena_S3_bc3__testmultiplegenomes.RAST.CDS.923 or Lelliottia_amnigena_S3_bc3__testmultiplegenomes.RAST.CDS.1606 or Lelliottia_amnigena_S3_bc3__testmultiplegenomes.RAST.CDS.1181 or Lelliottia_amnigena_S3_bc3__testmultiplegenomes.RAST.CDS.1454

2. Glucose-6-Phosphate Isomerase (PGI), EC 5.3.1.9
   D-Glucose 6-phosphate ⇌ D-Fructose 6-phosphate  (cytosol)
   Genes: Lelliottia_amnigena_S3_bc3__testmultiplegenomes.RAST.CDS.2798

3. beta-D-Glucose 6-phosphate ketol-isomerase (G6PI3), EC 5.3.1.9
   beta-D-glucose 6-phosphate ⇌ D-Fructose 6-phosphate  (cytosol)
   Genes: Lelliottia_amnigena_S3_bc3__testmultiplegenomes.RAST.CDS.2798

4. Phosphofructokinase (PFK), EC 2.7.1.11
   ATP + D-Fructose 6-phosphate → ADP + D-Fructose 1,6-bisphosphate + proton  (cytosol)
   Genes: (Lelliottia_amnigena_S3_bc3__testmultiplegenomes.RAST.CDS.4363 or Lelliottia_amnigena_S3_bc3__testmultiplegenomes.RAST.CDS.4362) or Lelliottia_amnigena_S3_bc3__testmultiplegenomes.RAST.CDS.2413

5. Fructose-Bisphosphate Aldolase (FBA), EC 4.1.2.13
   D-Fructose 1,6-bisphosphate ⇌ Dihydroxyacetone phosphate + Glyceraldehyde 3-phosphate  (cytosol)
   Genes: Lelliottia_amnigena_S3_bc3__testmultiplegenomes.RAST.CDS.1624 or Lelliottia_amnigena_S3_bc3__testmultiplegenomes.RAST.CDS.887

6. Triose-Phosphate Isomerase (TPI), EC 5.3.1.1
   Dihydroxyacetone phosphate ⇌ Glyceraldehyde 3-phosphate  (cytosol)
   Genes: Lelliottia_amnigena_S3_bc3__testmultiplegenomes.RAST.CDS.2408

7. Glyceraldehyde-3-Phosphate Dehydrogenase (GAPD), EC 1.2.1.12, 1.2.1.59
   Glyceraldehyde 3-phosphate + Nicotinamide adenine dinucleotide + hydrogenphosphate ⇌ 3-Phospho-D-glyceroyl phosphate + proton + Nicotinamide adenine dinucleotide - reduced  (cytosol)
   Genes: Lelliottia_amnigena_S3_bc3__testmultiplegenomes.RAST.CDS.4746 or Lelliottia_amnigena_S3_bc3__testmultiplegenomes.RAST.CDS.4309

8. Acylphosphatase (ACYP), EC 3.6.1.7
   3-Phospho-D-glyceroyl phosphate + Water → 3-Phospho-D-glycerate + proton + hydrogenphosphate  (cytosol)
   Genes: Lelliottia_amnigena_S3_bc3__testmultiplegenomes.RAST.CDS.1450 or Lelliottia_amnigena_S3_bc3__testmultiplegenomes.RAST.CDS.4095

9. Phosphoglycerate Kinase (PGK), EC 2.7.2.3
   3-Phospho-D-glycerate + ATP ⇌ 3-Phospho-D-glyceroyl phosphate + ADP  (cytosol)
   Genes: Lelliottia_amnigena_S3_bc3__testmultiplegenomes.RAST.CDS.1625

10. Phosphoglycerate Mutase (PGM), EC 5.4.2.1, 5.4.2.11, 5.4.2.12
   D-Glycerate 2-phosphate ⇌ 3-Phospho-D-glycerate  (cytosol)
   Genes: (Lelliottia_amnigena_S3_bc3__testmultiplegenomes.RAST.CDS.3160 or Lelliottia_amnigena_S3_bc3__testmultiplegenomes.RAST.CDS.3853) or Lelliottia_amnigena_S3_bc3__testmultiplegenomes.RAST.CDS.2677

11. Fructose-Bisphosphatase (FBP), EC 3.1.3.11
   D-Fructose 1,6-bisphosphate + Water → D-Fructose 6-phosphate + hydrogenphosphate  (cytosol)
   Genes: Lelliottia_amnigena_S3_bc3__testmultiplegenomes.RAST.CDS.3000 or (Lelliottia_amnigena_S3_bc3__testmultiplegenomes.RAST.CDS.2404 or Lelliottia_amnigena_S3_bc3__testmultiplegenomes.RAST.CDS.2403)

12. Phosphoglucomutase (PGMT), EC 5.4.2.2, 5.4.2.5, 5.4.2.8
   D-Glucose 1-phosphate ⇌ D-Glucose 6-phosphate  (cytosol)
   Genes: Lelliottia_amnigena_S3_bc3__testmultiplegenomes.RAST.CDS.3800

13. Salicin 6 phosphate glucohydrolase (6PHBG2)
   Water + Salicin 6-phosphate → 2-(Hydroxymethyl)phenol + beta-D-glucose 6-phosphate  (cytosol)
   Genes: Lelliottia_amnigena_S3_bc3__testmultiplegenomes.RAST.CDS.3918 or Lelliottia_amnigena_S3_bc3__testmultiplegenomes.RAST.CDS.923 or Lelliottia_amnigena_S3_bc3__testmultiplegenomes.RAST.CDS.2312 or Lelliottia_amnigena_S3_bc3__testmultiplegenomes.RAST.CDS.2577 or Lelliottia_amnigena_S3_bc3__testmultiplegenomes.RAST.CDS.1606 or Lelliottia_amnigena_S3_bc3__testmultiplegenomes.RAST.CDS.1181 or Lelliottia_amnigena_S3_bc3__testmultiplegenomes.RAST.CDS.1454

14. phosphoglucomutase (PGMT2)
   beta D-Glucose 1-phosphate ⇌ beta-D-glucose 6-phosphate  (cytosol)
   Genes: Lelliottia_amnigena_S3_bc3__testmultiplegenomes.RAST.CDS.225

15. Arbutin 6-phosphate glucohydrolase (AB6PGH), EC 3.2.1.86
   Arbutin 6-phosphate + Water → D-Glucose 6-phosphate + Hydroquinone  (cytosol)
   Genes: Lelliottia_amnigena_S3_bc3__testmultiplegenomes.RAST.CDS.3918 or Lelliottia_amnigena_S3_bc3__testmultiplegenomes.RAST.CDS.1606 or Lelliottia_amnigena_S3_bc3__testmultiplegenomes.RAST.CDS.2577 or Lelliottia_amnigena_S3_bc3__testmultiplegenomes.RAST.CDS.2312 or Lelliottia_amnigena_S3_bc3__testmultiplegenomes.RAST.CDS.923 or Lelliottia_amnigena_S3_bc3__testmultiplegenomes.RAST.CDS.1454 or Lelliottia_amnigena_S3_bc3__testmultiplegenomes.RAST.CDS.1181

16. Arbutin 6-phosphate glucohydrolase (AB6PGH2)
   Arbutin 6-phosphate + Water → beta-D-glucose 6-phosphate + Hydroquinone  (cytosol)
   Genes: Lelliottia_amnigena_S3_bc3__testmultiplegenomes.RAST.CDS.3918 or Lelliottia_amnigena_S3_bc3__testmultiplegenomes.RAST.CDS.1181 or Lelliottia_amnigena_S3_bc3__testmultiplegenomes.RAST.CDS.1454 or Lelliottia_amnigena_S3_bc3__testmultiplegenomes.RAST.CDS.2577 or Lelliottia_amnigena_S3_bc3__testmultiplegenomes.RAST.CDS.2312 or Lelliottia_amnigena_S3_bc3__testmultiplegenomes.RAST.CDS.923 or Lelliottia_amnigena_S3_bc3__testmultiplegenomes.RAST.CDS.1606

17. alcohol dehydrogenase (ethanol) (ALCD2x), EC 1.1.1.1, 1.1.1.71
   Ethanol + Nicotinamide adenine dinucleotide ⇌ Acetaldehyde + proton + Nicotinamide adenine dinucleotide - reduced  (cytosol)
   Genes: Lelliottia_amnigena_S3_bc3__testmultiplegenomes.RAST.CDS.4396 or Lelliottia_amnigena_S3_bc3__testmultiplegenomes.RAST.CDS.2699 or Lelliottia_amnigena_S3_bc3__testmultiplegenomes.RAST.CDS.1956 or Lelliottia_amnigena_S3_bc3__testmultiplegenomes.RAST.CDS.4395 or Lelliottia_amnigena_S3_bc3__testmultiplegenomes.RAST.CDS.377

18. Aldehyde Dehydrogenase (Acetaldehyde, NADP) (ALDD2y), EC 1.2.1.-, 1.2.1.4, 1.2.1.5
   Acetaldehyde + Water + Nicotinamide adenine dinucleotide phosphate → Acetate + 2 proton + Nicotinamide adenine dinucleotide phosphate - reduced  (cytosol)
   Genes: Lelliottia_amnigena_S3_bc3__testmultiplegenomes.RAST.CDS.1738 or Lelliottia_amnigena_S3_bc3__testmultiplegenomes.RAST.CDS.3570 or Lelliottia_amnigena_S3_bc3__testmultiplegenomes.RAST.CDS.2700 or Lelliottia_amnigena_S3_bc3__testmultiplegenomes.RAST.CDS.1744

19. Acetyl Coenzyme A Synthetase (ACS), EC 6.2.1.1
   Acetate + ATP + Coenzyme A → Acetyl-CoA + AMP + Diphosphate  (cytosol)
   Genes: Lelliottia_amnigena_S3_bc3__testmultiplegenomes.RAST.CDS.2846

20. pyruvate dehydrogenase (dihydrolipoamide) reversible (PDHbr), EC 2.3.1.12, 2.3.1.168
   S-Acetyldihydrolipoamide + Coenzyme A ⇌ Acetyl-CoA + dihydrolipoamide  (cytosol)
   Genes: Lelliottia_amnigena_S3_bc3__testmultiplegenomes.RAST.CDS.3276 or Lelliottia_amnigena_S3_bc3__testmultiplegenomes.RAST.CDS.3277

21. pyruvate dehydrogenase (dihydrolipoamide dehydrogenase) (PDHc)
   dihydrolipoamide + Nicotinamide adenine dinucleotide → proton + lipoamide + Nicotinamide adenine dinucleotide - reduced  (cytosol)
   Genes: Lelliottia_amnigena_S3_bc3__testmultiplegenomes.RAST.CDS.3278 or Lelliottia_amnigena_S3_bc3__testmultiplegenomes.RAST.CDS.3278

22. Thiamin diphosphate carboxylase (THMPPC)
   Acetaldehyde + Thiamine diphosphate ⇌ Hydroxy ethyl Thiamin diphosphate  (cytosol)
   Genes: Lelliottia_amnigena_S3_bc3__testmultiplegenomes.RAST.CDS.1105

23. 6-phospho-beta-glucosidase (BGLA1)
   6-Phospho-beta-D-glucosyl-(1,4)-D-glucose + Water → D-Glucose 6-phosphate + D-glucose  (cytosol)
   Genes: Lelliottia_amnigena_S3_bc3__testmultiplegenomes.RAST.CDS.2312 or Lelliottia_amnigena_S3_bc3__testmultiplegenomes.RAST.CDS.923 or Lelliottia_amnigena_S3_bc3__testmultiplegenomes.RAST.CDS.2577 or Lelliottia_amnigena_S3_bc3__testmultiplegenomes.RAST.CDS.1606 or Lelliottia_amnigena_S3_bc3__testmultiplegenomes.RAST.CDS.1181 or Lelliottia_amnigena_S3_bc3__testmultiplegenomes.RAST.CDS.1454 or Lelliottia_amnigena_S3_bc3__testmultiplegenomes.RAST.CDS.3918

24. Glucose-1-phosphatase (G1PP), EC 3.1.3.10
   D-Glucose 1-phosphate + Water ⇌ D-glucose + hydrogenphosphate  (cytosol)
   Genes: Lelliottia_amnigena_S3_bc3__testmultiplegenomes.RAST.CDS.4133 or Lelliottia_amnigena_S3_bc3__testmultiplegenomes.RAST.CDS.2459

25. aldose 1-epimerase (glucose), reversible (GALM1r)
   beta D-glucose ⇌ D-glucose  (cytosol)
   Genes: Lelliottia_amnigena_S3_bc3__testmultiplegenomes.RAST.CDS.3854

26. Hexokinase (D-Glucose:ATP) (HEX1), EC 2.7.1.1, 2.7.1.2
   ATP + D-glucose → ADP + D-Glucose 6-phosphate + proton  (cytosol)
   Genes: Lelliottia_amnigena_S3_bc3__testmultiplegenomes.RAST.CDS.1103

27. Enolase (ENO), EC 4.2.1.11
   D-Glycerate 2-phosphate ⇌ Water + Phosphoenolpyruvate  (cytosol)
   Genes: Lelliottia_amnigena_S3_bc3__testmultiplegenomes.RAST.CDS.1502

28. Pyruvate Kinase (PYK), EC 2.7.1.40
   ADP + proton + Phosphoenolpyruvate → ATP + Pyruvate  (cytosol)
   Genes: Lelliottia_amnigena_S3_bc3__testmultiplegenomes.RAST.CDS.4438 or Lelliottia_amnigena_S3_bc3__testmultiplegenomes.RAST.CDS.522

29. L-Lactate Dehydrogenase (LDH_L), EC 1.1.1.27
   L-lactate + Nicotinamide adenine dinucleotide ⇌ proton + Nicotinamide adenine dinucleotide - reduced + Pyruvate  (cytosol)
   Genes: (Lelliottia_amnigena_S3_bc3__testmultiplegenomes.RAST.CDS.4804 or Lelliottia_amnigena_S3_bc3__testmultiplegenomes.RAST.CDS.4805) or Lelliottia_amnigena_S3_bc3__testmultiplegenomes.RAST.CDS.2684

30. phosphoenolpyruvate synthase (PPS), EC 2.7.9.2
   ATP + Water + Pyruvate → AMP + 2 proton + Phosphoenolpyruvate + hydrogenphosphate  (cytosol)
   Genes: Lelliottia_amnigena_S3_bc3__testmultiplegenomes.RAST.CDS.4413 or Lelliottia_amnigena_S3_bc3__testmultiplegenomes.RAST.CDS.4412

31. GTP:Pyruvate O2-Phosphotransferase (r0122)
   GDP + proton + Phosphoenolpyruvate → GTP + Pyruvate  (cytosol)
   Genes: Lelliottia_amnigena_S3_bc3__testmultiplegenomes.RAST.CDS.522 or Lelliottia_amnigena_S3_bc3__testmultiplegenomes.RAST.CDS.4438

32. CTP:Pyruvate O2-Phosphotransferase (r0153)
   CDP + proton + Phosphoenolpyruvate → CTP + Pyruvate  (cytosol)
   Genes: Lelliottia_amnigena_S3_bc3__testmultiplegenomes.RAST.CDS.4438 or Lelliottia_amnigena_S3_bc3__testmultiplegenomes.RAST.CDS.522

33. UTP:Pyruvate O2-Phosphotransferase (r0165)
   proton + Phosphoenolpyruvate + UDP → Pyruvate + UTP  (cytosol)
   Genes: Lelliottia_amnigena_S3_bc3__testmultiplegenomes.RAST.CDS.522 or Lelliottia_amnigena_S3_bc3__testmultiplegenomes.RAST.CDS.4438

34. DATP:Pyruvate O2-Phosphotransferase (r0280), EC 2.7.1.40
   dADP + proton + Phosphoenolpyruvate → dATP + Pyruvate  (cytosol)
   Genes: Lelliottia_amnigena_S3_bc3__testmultiplegenomes.RAST.CDS.4438 or Lelliottia_amnigena_S3_bc3__testmultiplegenomes.RAST.CDS.522

35. DATP:Pyruvate O2-Phosphotransferase (r0413)
   dGDP + proton + Phosphoenolpyruvate → dGTP + Pyruvate  (cytosol)
   Genes: Lelliottia_amnigena_S3_bc3__testmultiplegenomes.RAST.CDS.522 or Lelliottia_amnigena_S3_bc3__testmultiplegenomes.RAST.CDS.4438

36. fructose-1-phosphate kinase (FRUK), EC 2.7.1.56
   ATP + D-Fructose 1-phosphate → ADP + D-Fructose 1,6-bisphosphate + proton  (cytosol)
   Genes: Lelliottia_amnigena_S3_bc3__testmultiplegenomes.RAST.CDS.949

37. glucose-1-phosphate adenylyltransferase (GLGC), EC 2.7.7.27
   ATP + D-Glucose 1-phosphate + proton → ADP alpha-D-glucoside(2-) + Diphosphate  (cytosol)
   Genes: Lelliottia_amnigena_S3_bc3__testmultiplegenomes.RAST.CDS.2167 or Lelliottia_amnigena_S3_bc3__testmultiplegenomes.RAST.CDS.2168

38. Phosphofructokinase (PFK_2), EC 2.7.1.11, 2.7.1.144, 2.7.1.56
   ATP + D-Tagatose 6-phosphate → ADP + proton + D-Tagatose 1,6-biphosphate  (cytosol)
   Genes: Lelliottia_amnigena_S3_bc3__testmultiplegenomes.RAST.CDS.2413 or (Lelliottia_amnigena_S3_bc3__testmultiplegenomes.RAST.CDS.4362 or Lelliottia_amnigena_S3_bc3__testmultiplegenomes.RAST.CDS.4363)